Organism: Capsicum annuum
Source: MapMan bin assignment (PLAZA 5.0)

Genes assigned to this bin (1):
- CAN.G1679.5

MapMan bin: RNA processing > pre-mRNA splicing > U6-associated LSm accessory ribonucleoprotein complex > component LSm2
Identifier: 16.2.3.2
Parent bin: RNA processing > pre-mRNA splicing > U6-associated LSm accessory ribonucleoprotein complex
